CMP-3-deoxy-D-manno-octulosonate biosynthesis in Hoeflea marina

Class: Nucleotide-sugar biosynthesis. Proteins placed by automatic annotation (unreviewed entries).

Sub-pathway: CMP-3-deoxy-D-manno-octulosonate from 3-deoxy-D-manno-octulosonate and CTP
Step 1 of 1: 3-deoxy-manno-octulosonate cytidylyltransferase (EC 2.7.7.38). Genes: kdsB (DFR52_103594, A0A317PMW4)
  3-deoxy-alpha-D-manno-oct-2-ulosonate + CTP = CMP-3-deoxy-beta-D-manno-octulosonate + diphosphate [RHEA:23448]
